Glycolysis in Falsigemmobacter intermedius

Class: Carbohydrate degradation. Proteins placed by automatic annotation (unreviewed entries).

Sub-pathway: D-glyceraldehyde 3-phosphate and glycerone phosphate from D-glucose
Step 2 of 4: glucose-6-phosphate isomerase (EC 5.3.1.9). Genes: pgi (EP867_14380, A0A3S3YEY6)
  alpha-D-glucose 6-phosphate = beta-D-fructose 6-phosphate [RHEA:11816]

Sub-pathway: D-glyceraldehyde 3-phosphate from glycerone phosphate
Step 1 of 1: triose-phosphate isomerase (EC 5.3.1.1). Genes: tpiA (EP867_11510, A0A444MAX5)
  D-glyceraldehyde 3-phosphate = dihydroxyacetone phosphate [RHEA:18585]

Sub-pathway: pyruvate from D-glyceraldehyde 3-phosphate
Step 2 of 5: phosphoglycerate kinase (EC 2.7.2.3). Genes: pgk (EP867_14130, A0A3S3U4S6)
  (2R)-3-phosphoglycerate + ATP = (2R)-3-phospho-glyceroyl phosphate + ADP [RHEA:14801]
Step 3 of 5: phosphoglycerate mutase (2,3-diphosphoglycerate-dependent) (EC 5.4.2.11); phosphoglycerate mutase (2,3-diphosphoglycerate-independent) (EC 5.4.2.12). Genes: gpmI (EP867_12995, A0A3S3U9Y7)
  (2R)-2-phosphoglycerate = (2R)-3-phosphoglycerate [RHEA:15901]
Step 4 of 5: phosphopyruvate hydratase (EC 4.2.1.11). Genes: eno (EP867_10115, A0A3S3YCD5)
  (2R)-2-phosphoglycerate = phosphoenolpyruvate + H2O [RHEA:10164]
Step 5 of 5: pyruvate kinase (EC 2.7.1.40). Genes: pyk (EP867_03530, A0A3S3ULC1)
  pyruvate + ATP = phosphoenolpyruvate + ADP + H(+) [RHEA:18157]
